A KEGG organism pathway
Organism: Ursus americanus (American black bear) (Eukaryotes > Animals > Mammals > Carnivora)
Derived from the reference map by orthology, which does not show that the pathway is active here.

[Interactions and regulation (reference wiring, genes placed by orthology)]
- CD80/CD86 activates CD28 and CTLA4.
- VEGFA activates FLT1.
- ANGPT1 binds TEK.
- ITGAL/ITGB2 binds ICAM1.
- TLR2/TLR4 indirectly activates JUN/FOS.
- TNFSF11 activates TNFRSF11A.

[Genes]
- LOC123781427 (123781427): procathepsin L [K01365; EC 3.4.22.15]
- LOC123781454 (123781454): procathepsin L-like [K01365; EC 3.4.22.15]
- LOC123781455 (123781455): procathepsin L-like [K01365; EC 3.4.22.15]
- CTSK (123787737): cathepsin K [K01371; EC 3.4.22.38]
- LOC123792352 (123792352): interstitial collagenase-like [K01388; EC 3.4.24.7]
- MMP1 (123792354): interstitial collagenase [K01388; EC 3.4.24.7]
- LOC123792353 (123792353): stromelysin-1-like [K01394; EC 3.4.24.17]
- LOC123792355 (123792355): stromelysin-1 [K01394; EC 3.4.24.17]
- ATP6V1H (123786733): V-type proton ATPase subunit H [K02144]
- ATP6V1A (123784051): V-type proton ATPase catalytic subunit A [K02145; EC 7.1.2.2]
- ATP6V0D2 (123797913): V-type proton ATPase subunit d 2 isoform X1 [K02146]
- ATP6V0D1 (123803430): V-type proton ATPase subunit d 1 [K02146]
- ATP6V1B1 (123786037): V-type proton ATPase subunit B, kidney isoform [K02147]
- ATP6V1B2 (123789903): V-type proton ATPase subunit B, brain isoform [K02147]
- ATP6V1C2 (123778579): V-type proton ATPase subunit C 2 isoform X1 [K02148]
- ATP6V1C1 (123797816): V-type proton ATPase subunit C 1 [K02148]
- ATP6V1D (123800686): V-type proton ATPase subunit D isoform X1 [K02149]
- ATP6V1E1 (123777998): V-type proton ATPase subunit E 1 [K02150]
- ATP6V1E2 (123786105): V-type proton ATPase subunit E 2 [K02150]
- ATP6V1F (123788975): V-type proton ATPase subunit F [K02151]
- ATP6V1G3 (123785778): V-type proton ATPase subunit G 3 [K02152]
- ATP6V1G1 (123788034): V-type proton ATPase subunit G 1 [K02152]
- ATP6V1G2 (123791019): V-type proton ATPase subunit G 2 isoform X1 [K02152]
- ATP6V0E1 (123788601): V-type proton ATPase subunit e 1 [K02153]
- ATP6V0E2 (123788804): V-type proton ATPase subunit e 2 [K02153]
- TCIRG1 (123778526): V-type proton ATPase 116 kDa subunit a3 [K02154]
- ATP6V0A2 (123780006): V-type proton ATPase 116 kDa subunit a2 [K02154]
- ATP6V0A1 (123781962): V-type proton ATPase 116 kDa subunit a1 isoform X1 [K02154]
- ATP6V0A4 (123788899): V-type proton ATPase 116 kDa subunit a isoform X1 [K02154]
- ATP6V0C (123783792): V-type proton ATPase 16 kDa proteolipid subunit [K02155]
- TNF (123791076): tumor necrosis factor [K03156]
- LTB (123791016): lymphotoxin-beta isoform X1 [K03157]
- ATP6V0B (123793793): V-type proton ATPase 21 kDa proteolipid subunit [K03661]
- ATP6AP1 (123787813): V-type proton ATPase subunit S1 [K03662]
- FOS (123798968): proto-oncogene c-Fos [K04379]
- IL1A (123799742): interleukin-1 alpha [K04383]
- JUN (123795376): transcription factor AP-1 [K04448]
- IL1B (123799741): interleukin-1 beta [K04519]
- IFNG (123787294): interferon gamma [K04687]
- FLT1 (123791948): vascular endothelial growth factor receptor 1 [K05096; EC 2.7.10.1]
- TEK (123781314): LOW QUALITY PROTEIN: angiopoietin-1 receptor [K05121; EC 2.7.10.1]
- TNFRSF11A (123787445): tumor necrosis factor receptor superfamily member 11A isoform X1 [K05147]
- PTH (123791634): parathyroid hormone [K05261]
- IL6 (123788681): interleukin-6 [K05405]
- LOC123776927 (123776927): C-C motif chemokine 3 [K05408]
- LOC123776969 (123776969): C-C motif chemokine 3 [K05408]
- LOC123777065 (123777065): C-C motif chemokine 3 [K05408]
- CD80 (123784031): T-lymphocyte activation antigen CD80 [K05412]
- CD86 (123802090): T-lymphocyte activation antigen CD86 isoform X1 [K05413]
- IL11 (123786941): interleukin-11 [K05417]
- IL23A (123787248): interleukin-23 subunit alpha [K05426]
- CSF2 (123790540): granulocyte-macrophage colony-stimulating factor [K05427]
- IL15 (123793257): interleukin-15 isoform X1 [K05433]
- VEGFA (123796996): vascular endothelial growth factor A [K05448]
- CSF1 (123795095): macrophage colony-stimulating factor 1 isoform X1 [K05453]
- ANGPT1 (123797801): angiopoietin-1 isoform X1 [K05465]
- TNFSF11 (123801101): tumor necrosis factor ligand superfamily member 11 [K05473]
- TNFSF13 (123792141): tumor necrosis factor ligand superfamily member 13 isoform X1 [K05475]
- TNFSF13B (123776708): tumor necrosis factor ligand superfamily member 13B [K05476]
- IL18 (123792571): interleukin-18 isoform X1 [K05482]
- IL17A (123797053): interleukin 17A [K05489]
- 123787104: C-X-C motif chemokine 1/2/3 [K05505]
- 123789130: C-X-C motif chemokine 1/2/3 [K05505]
- 123789142: C-X-C motif chemokine 1/2/3 [K05505]
- ITGAL (123784641): integrin alpha-L isoform X1 [K05718]
- ITGB2 (123779127): integrin beta-2 [K06464]
- CD28 (123798321): T-cell-specific surface glycoprotein CD28 [K06470]
- ICAM1 (123777616): intercellular adhesion molecule 1 [K06490]
- CTLA4 (123798043): cytotoxic T-lymphocyte-associated protein 4 [K06538]
- 123790938: HLA class II histocompatibility antigen, DO alpha chain [K06752]
- 123790941: HLA class II histocompatibility antigen, DM alpha chain isoform X1 [K06752]
- 123790942: HLA class II histocompatibility antigen, DM beta chain isoform X1 [K06752]
- 123790948: HLA class II histocompatibility antigen, DO beta chain isoform X1 [K06752]
- 123790949: DLA class II histocompatibility antigen, DR-1 beta chain-like [K06752]
- 123790950: boLa class II histocompatibility antigen, DQB*0101 beta chain [K06752]
- 123790951: SLA class II histocompatibility antigen, DQ haplotype D alpha chain-like [K06752]
- 123790953: DLA class II histocompatibility antigen, DR-1 beta chain [K06752]
- 123790954: HLA class II histocompatibility antigen, DR alpha chain [K06752]
- 123791051: LOW QUALITY PROTEIN: HLA class II histocompatibility antigen, DP alpha 1 chain [K06752]
- 123794091: HLA class II histocompatibility antigen, DQ beta 1 chain-like [K06752]
- 123794092: SLA class II histocompatibility antigen, DQ haplotype D alpha chain-like [K06752]
- CXCL8 (123789115): interleukin-8 [K10030]
- CXCL12 (123800307): stromal cell-derived factor 1 isoform X1 [K10031]
- TLR2 (123793207): toll-like receptor 2 [K10159]
- TLR4 (123788027): toll-like receptor 4 [K10160]
- CCL5 (123776933): C-C motif chemokine 5 [K12499]
- TGFB1 (123781846): transforming growth factor beta-1 proprotein isoform X1 [K13375]
- TGFB2 (123800112): transforming growth factor beta-2 proprotein isoform X1 [K13376]
- TGFB3 (123798962): transforming growth factor beta-3 proprotein [K13377]
- ACP5 (123777746): tartrate-resistant acid phosphatase type 5 [K14379; EC 3.1.3.2]
- LOC123777113 (123777113): C-C motif chemokine 2 [K14624]
- CCL20 (123778120): C-C motif chemokine 20 [K14625]

The pathway described above: Rheumatoid arthritis - Ursus americanus (American black bear)
KEGG pathway uar05323
Class: Human Diseases > Immune disease
